Oxidative phosphorylation in Gammarus pulex

Class: Energy metabolism. Proteins placed by automatic annotation (unreviewed entries).

Member: cytochrome-c oxidase (EC 7.1.1.9). Genes: COI (A8JYE2), O21059, O21060, O21061, O21762, O21848
  4 Fe(II)-[cytochrome c] + O2 + 8 H(+)(in) = 4 Fe(III)-[cytochrome c] + 2 H2O + 4 H(+)(out) [RHEA:11436]
